MapMan bin: Amino acid metabolism > degradation > cysteine
Species: Chara braunii
Database: MapMan bin assignment (PLAZA 5.0)
Identifier: 4.2.6
Parent bin: Amino acid metabolism > degradation
Child terms with annotated genes: Amino acid metabolism > degradation > cysteine > mercaptopyruvate sulfurtransferase (1); Amino acid metabolism > degradation > cysteine > sulfur dioxygenase (1)

Amino acid metabolism > degradation > cysteine > mercaptopyruvate sulfurtransferase (1):
CBR_g17038

Amino acid metabolism > degradation > cysteine > sulfur dioxygenase (1):
CBR_g52354
